Exopolysaccharide biosynthesis - Svornostia abyssi
KEGG pathway pbaj00543
Organism: Svornostia abyssi (Prokaryotes > Bacteria > Actinomycetota > Svornostia)
Genes are placed on KEGG's reference pathway by orthology. The organism may not use every step.
Class: Metabolism > Glycan biosynthesis and metabolism

[Genes]
  LRS13_11880: undecaprenyl/decaprenyl-phosphate alpha-N-acetylglucosaminyl 1-phosphate transferase [K02851; EC 2.7.8.33, 2.7.8.35]
  LRS13_23180: hypothetical protein [K00640; EC 2.3.1.30]
  LRS13_25030: serine O-acetyltransferase [K00640; EC 2.3.1.30]
